Arginine biosynthesis in Acinetobacter baumannii ATCC 17978-VU

Genome GCF_001593425.2 (Gammaproteobacteria); 12 of 12 orthologous groups present.

- ArgA, N-acetylglutamate synthase (COG1246; EC 2.3.1.1): AUO97_RS07055 (WP_001142457.1, 451 aa), AUO97_RS13795 (WP_000406273.1, 142 aa), AUO97_RS19110 (WP_001166574.1, 150 aa)
  L-glutamate + acetyl-CoA = N-acetyl-L-glutamate + CoA + H(+)
- ArgJ, Glutamate N-acetyltransferase (ornithine transacetylase) (COG1364; EC 2.3.1.1;EC 2.3.1.35): AUO97_RS10735 (WP_000268134.1, 406 aa)
  L-glutamate + acetyl-CoA = N-acetyl-L-glutamate + CoA + H(+); N(2)-acetyl-L-ornithine + L-glutamate = N-acetyl-L-glutamate + L-ornithine
- ArgB, N-acetylglutamate kinase (COG0548; EC 2.7.2.8): AUO97_RS07055 (WP_001142457.1, 451 aa), AUO97_RS11635 (WP_001135419.1, 302 aa)
  N-acetyl-L-glutamate + ATP = N-acetyl-L-glutamyl 5-phosphate + ADP
- ArgC, N-acetyl-gamma-glutamylphosphate reductase (COG0002; EC 1.2.1.38): AUO97_RS17395 (WP_000558176.1, 351 aa)
  N-acetyl-L-glutamate 5-semialdehyde + phosphate + NADP(+) = N-acetyl-L-glutamyl 5-phosphate + NADPH + H(+)
- ArgD, Acetylornithine aminotransferase (COG0160; EC 2.6.1.11): AUO97_RS01155 (WP_000117540.1, 457 aa), AUO97_RS05455 (WP_000380902.1, 430 aa)
  N(2)-acetyl-L-ornithine + 2-oxoglutarate = N-acetyl-L-glutamate 5-semialdehyde + L-glutamate
- ArgD, Acetylornithine aminotransferase (COG4992; EC 2.6.1.11;EC 2.6.1.17): AUO97_RS04675 (WP_009518196.1, 404 aa), AUO97_RS12715 (WP_005135515.1, 411 aa), AUO97_RS17535 (WP_000129946.1, 402 aa)
  N(2)-acetyl-L-ornithine + 2-oxoglutarate = N-acetyl-L-glutamate 5-semialdehyde + L-glutamate; N-succinyl-(2S,6S)-2,6-diaminopimelate + 2-oxoglutarate = (S)-2-succinylamino-6-oxoheptanedioate + L-glutamate
- ArgE, Acetylornithine deacetylase (COG0624; EC 3.5.1.16): AUO97_RS03035 (WP_001016573.1, 378 aa)
  N(2)-acetyl-L-ornithine + H2O = L-ornithine + acetate
- CarA, Carbamoylphosphate synthase small subunit (COG0505; EC 6.3.5.5): AUO97_RS02400 (WP_000106446.1, 379 aa)
  hydrogencarbonate + L-glutamine + 2 ATP + H2O = carbamoyl phosphate + L-glutamate + 2 ADP + phosphate + 2 H(+)
- CarB, Carbamoylphosphate synthase large subunit (COG0458; EC 6.3.5.5): AUO97_RS02405 (WP_001126293.1, 1076 aa)
  hydrogencarbonate + L-glutamine + 2 ATP + H2O = carbamoyl phosphate + L-glutamate + 2 ADP + phosphate + 2 H(+)
- ArgF, Ornithine carbamoyltransferase (COG0078; EC 2.1.3.3): AUO97_RS17785 (WP_001207983.1, 306 aa)
  carbamoyl phosphate + L-ornithine = L-citrulline + phosphate + H(+)
- ArgG, Argininosuccinate synthase (COG0137; EC 6.3.4.5): AUO97_RS12555 (WP_001986427.1, 452 aa)
  L-citrulline + L-aspartate + ATP = 2-(N(omega)-L-arginino)succinate + AMP + diphosphate + H(+)
- ArgH, Argininosuccinate lyase (COG0165; EC 4.3.2.1): AUO97_RS08735 (WP_000213740.1, 477 aa)
  2-(N(omega)-L-arginino)succinate = fumarate + L-arginine
